Cornified envelope formation - Linepithema humile (Argentine ant)
KEGG pathway lhu04382
Organism: Linepithema humile (Argentine ant) (Eukaryotes > Animals > Insects > Hymenoptera)
Projected from a reference pathway through KEGG orthologs, so not all of it need apply to this organism.
Class: Organismal Systems > Development and regeneration

Genes:
- pyd (105679780): tight junction protein ZO-3 isoform X1 [K05701]
- LanA (105672030): laminin subunit alpha [K06240]
- Col4a1 (105674347): collagen alpha-1(IV) chain [K06237]
- vkg (105674348): collagen alpha-5(IV) chain [K06237]
- Liprin-gamma (105672672): kazrin isoform X1 [K28344]
- 105670674: hemocyte protein-glutamine gamma-glutamyltransferase [K05619; EC 2.3.2.13]
- Tg (105674506): annulin isoform X1 [K05619; EC 2.3.2.13]
- 105678650: very long chain fatty acid elongase AAEL008004-like isoform X1 [K10247; EC 2.3.1.199]
- bond (105671817): very long chain fatty acid elongase 7-like [K10249; EC 2.3.1.199]
- 105672722: very long chain fatty acid elongase AAEL008004-like [K10249; EC 2.3.1.199]
- 105677950: very long chain fatty acid elongase 4 [K10249; EC 2.3.1.199]
- Fatp3 (105668440): long-chain fatty acid transport protein 4 [K08745; EC 6.2.1.-]
- Fatp1 (105679752): long-chain fatty acid transport protein 4 isoform X1 [K08745; EC 6.2.1.-]
- Spt-I (105668076): serine palmitoyltransferase 1 [K00654; EC 2.3.1.50]
- lace (105669456): serine palmitoyltransferase 2 isoform X1 [K00654; EC 2.3.1.50]
- Kdsr (105678337): 3-ketodihydrosphingosine reductase isoform X1 [K04708; EC 1.1.1.102]
- GlcT (105667405): ceramide glucosyltransferase [K00720; EC 2.4.1.80]
- 105670033: lysosomal acid glucosylceramidase isoform X1 [K01201; EC 3.2.1.45]
- 105670034: lysosomal acid glucosylceramidase-like [K01201; EC 3.2.1.45]
- 105670071: lysosomal acid glucosylceramidase-like [K01201; EC 3.2.1.45]
- 105670431: lysosomal acid glucosylceramidase-like [K01201; EC 3.2.1.45]
- 105677500: lysosomal acid glucosylceramidase [K01201; EC 3.2.1.45]
- mts (105668142): serine/threonine-protein phosphatase 2A catalytic subunit alpha isoform [K04382; EC 3.1.3.16]
- Pp2A-29B (105670073): serine/threonine-protein phosphatase 2A 65 kDa regulatory subunit A alpha isoform isoform X2 [K03456]
- tws (105674470): protein phosphatase PP2A 55 kDa regulatory subunit isoform X1 [K04354]
- 105671489: uncharacterized protein isoform X3 [K11583]
- wdb (105672850): serine/threonine-protein phosphatase 2A 56 kDa regulatory subunit epsilon isoform [K11584]
- 105676496: serine/threonine-protein phosphatase 2A 56 kDa regulatory subunit gamma isoform isoform X1 [K11584]
- 105678951: proprotein convertase subtilisin/kexin type 4-like [K01349; EC 3.4.21.75]
- 105678265: bleomycin hydrolase [K01372; EC 3.4.22.40]
